Mismatch repair - Ketogulonicigenium vulgare Y25
KEGG pathway kvu03430
Organism: Ketogulonicigenium vulgare Y25 (Prokaryotes > Bacteria > Alphaproteobacteria > Ketogulonicigenium)
Genes are placed on KEGG's reference pathway by orthology. The organism may not use every step.
Class: Genetic Information Processing > Replication and repair

## Genes
- EIO_2743: DNA mismatch repair protein MutS, putative [K03555]
- EIO_3105: DNA helicase II [K03657; EC 5.6.2.4]
- EIO_0765: exodeoxyribonuclease VII, large subunit [K03601; EC 3.1.11.6]
- EIO_0316: exodeoxyribonuclease VII, small subunit [K03602; EC 3.1.11.6]
- EIO_2463: single-stranded-DNA-specific exonuclease RecJ [K07462; EC 3.1.-.-]
- ssb (EIO_1084): single-strand binding protein [K03111]
- EIO_2034: single-strand binding protein [K03111]
- dnaE (EIO_2151): DNA polymerase III subunit alpha [K02337; EC 2.7.7.7]
- EIO_2032: DNA polymerase III subunit beta [K02338; EC 2.7.7.7]
- EIO_2386: DNA polymerase III, beta subunit [K02338; EC 2.7.7.7]
- dnaX (EIO_0891): DNA polymerase III, subunits gamma and tau [K02343; EC 2.7.7.7]
- EIO_2816: conserved hypothetical protein [K02340; EC 2.7.7.7]
- EIO_2448: DNA polymerase III subunit delta [K02341; EC 2.7.7.7]
- EIO_1766: Exonuclease [K02342; EC 2.7.7.7]
- EIO_2758: DNA polymerase III, epsilon subunit [K02342; EC 2.7.7.7]
- EIO_1676: DNA polymerase III subunit chi [K02339; EC 2.7.7.7]
